AGORA2 Sphingobium amiense NBRC 102518: Transport, periplasmatic
Organism: Sphingobium amiense NBRC 102518
189 reactions.

1. meso-2,6-Diaminoheptanedioate diffusion extracellular to periplasm
   meso-2,6-Diaminoheptanedioate [extracellular space] <-> meso-2,6-Diaminoheptanedioate [periplasm]

2. M-diaminopimelic acid ABC transport, periplasmatic
   meso-2,6-Diaminoheptanedioate [periplasm] + ATP [cytosol] + H2O [cytosol] -> meso-2,6-Diaminoheptanedioate [cytosol] + ADP [cytosol] + H+ [cytosol] + phosphate [cytosol]

3. 2-Hydroxyphenylacetate diffusion extracellular to periplasm
   2-Hydroxyphenylacetate [extracellular space] <-> 2-Hydroxyphenylacetate [periplasm]

4. 2-Hydroxyphenylacetate transport in via proton symport reversible, periplasmatic
   2-Hydroxyphenylacetate [periplasm] + H+ [periplasm] <-> 2-Hydroxyphenylacetate [cytosol] + H+ [cytosol]

5. acetate diffusion extracellular to periplasm
   Acetate [extracellular space] <-> Acetate [periplasm]

6. acetate transporter, periplasmatic
   Acetate [periplasm] <-> Acetate [cytosol]

7. Adenosine diffusion extracellular to periplasm
   Adenosine [extracellular space] <-> Adenosine [periplasm]

8. Adenosine Transport Cnt3, periplasmatic
   Adenosine [periplasm] + H+ [periplasm] <-> Adenosine [cytosol] + H+ [cytosol]

9. Adenosylcobalamin diffusion extracellular to periplasm
   Adenosylcobalamin [extracellular space] <-> Adenosylcobalamin [periplasm]

10. Adenosylcobalamin transport via ABC system, periplasmatic
   Adenosylcobalamin [periplasm] + ATP [cytosol] + H2O [cytosol] -> Adenosylcobalamin [cytosol] + ADP [cytosol] + H+ [cytosol] + phosphate [cytosol]

11. 2-Oxoglutarate diffusion extracellular to periplasm
   2-Oxoglutarate [extracellular space] <-> 2-Oxoglutarate [periplasm]

12. 2-oxoglutarate reversible transport via symport, periplasmatic
   2-Oxoglutarate [periplasm] + H+ [periplasm] <-> 2-Oxoglutarate [cytosol] + H+ [cytosol]

13. L-alanyl-L-aspartate diffusion extracellular to periplasm
   L-alanyl-L-aspartate [extracellular space] <-> L-alanyl-L-aspartate [periplasm]

14. L-alanyl-L-aspartate transport via ABC system, periplasmatic
   L-alanyl-L-aspartate [periplasm] + ATP [cytosol] + H2O [cytosol] -> ADP [cytosol] + L-alanyl-L-aspartate [cytosol] + H+ [cytosol] + phosphate [cytosol]

15. L-alanyl-L-glutamine diffusion extracellular to periplasm
   L-alanyl-L-glutamine [extracellular space] <-> L-alanyl-L-glutamine [periplasm]

16. L-alanyl-L-glutamine transport via ABC system, periplasmatic
   L-alanyl-L-glutamine [periplasm] + ATP [cytosol] + H2O [cytosol] -> ADP [cytosol] + L-alanyl-L-glutamine [cytosol] + H+ [cytosol] + phosphate [cytosol]

17. L-alanyl-L-glutamate diffusion extracellular to periplasm
   L-alanyl-L-glutamate [extracellular space] <-> L-alanyl-L-glutamate [periplasm]

18. L-alanyl-L-glutamate transport via ABC system, periplasmatic
   L-alanyl-L-glutamate [periplasm] + ATP [cytosol] + H2O [cytosol] -> ADP [cytosol] + L-alanyl-L-glutamate [cytosol] + H+ [cytosol] + phosphate [cytosol]

19. L-alanylglycine diffusion extracellular to periplasm
   L-alanylglycine [extracellular space] <-> L-alanylglycine [periplasm]

20. L-alanylglycine transport via ABC system, periplasmatic
   L-alanylglycine [periplasm] + ATP [cytosol] + H2O [cytosol] -> ADP [cytosol] + L-alanylglycine [cytosol] + H+ [cytosol] + phosphate [cytosol]

21. L-alanyl-L-histidine diffusion extracellular to periplasm
   L-alanyl-L-histidine [extracellular space] <-> L-alanyl-L-histidine [periplasm]

22. L-alanyl-L-histidine transport via ABC system, periplasmatic
   L-alanyl-L-histidine [periplasm] + ATP [cytosol] + H2O [cytosol] -> ADP [cytosol] + L-alanyl-L-histidine [cytosol] + H+ [cytosol] + phosphate [cytosol]

23. L-alanyl-L-leucine diffusion extracellular to periplasm
   L-alanyl-L-leucine [extracellular space] <-> L-alanyl-L-leucine [periplasm]

24. L-alanyl-L-leucine transport via ABC system, periplasmatic
   L-alanyl-L-leucine [periplasm] + ATP [cytosol] + H2O [cytosol] -> ADP [cytosol] + L-alanyl-L-leucine [cytosol] + H+ [cytosol] + phosphate [cytosol]

25. L-alanyl-L-threonine diffusion extracellular to periplasm
   L-alanyl-L-threonine [extracellular space] <-> L-alanyl-L-threonine [periplasm]

26. L-alanyl-L-threonine transport via ABC system, periplasmatic
   L-alanyl-L-threonine [periplasm] + ATP [cytosol] + H2O [cytosol] -> ADP [cytosol] + L-alanyl-L-threonine [cytosol] + H+ [cytosol] + phosphate [cytosol]

27. Arabinotriose diffusion extracellular to periplasm
   Arabinotriose [extracellular space] <-> Arabinotriose [periplasm]

28. D-Arabinose diffusion extracellular to periplasm
   D-Arabinose [extracellular space] <-> D-Arabinose [periplasm]

29. D-Arabinose transport via proton symport, periplasmatic
   D-Arabinose [periplasm] + H+ [periplasm] <-> D-Arabinose [cytosol] + H+ [cytosol]

30. L-arabinose diffusion extracellular to periplasm
   L-arabinose [extracellular space] <-> L-arabinose [periplasm]

31. (R)-3-hydroxybutyrate diffusion extracellular to periplasm
   (R)-3-hydroxybutyrate [extracellular space] <-> (R)-3-hydroxybutyrate [periplasm]

32. Transport of (R)-3-hydroxybutanoate [extraorganism-cytosol](passive), periplasmatic
   (R)-3-hydroxybutyrate [periplasm] <-> (R)-3-hydroxybutyrate [cytosol]

33. butanesulfonate diffusion extracellular to periplasm
   butanesulfonate [extracellular space] <-> butanesulfonate [periplasm]

34. butanesulfonate transport via ABC system, periplasmatic
   ATP [cytosol] + butanesulfonate [periplasm] + H2O [cytosol] -> ADP [cytosol] + butanesulfonate [cytosol] + H+ [cytosol] + phosphate [cytosol]

35. calcium(2+) diffusion extracellular to periplasm, EC 3.6.3.8
   calcium(2+) [extracellular space] <-> calcium(2+) [periplasm]

36. Calcium transport via proton antiport, irreversible, periplasmatic
   calcium(2+) [periplasm] + H+ [cytosol] -> calcium(2+) [cytosol] + H+ [periplasm]

37. Cob(I)alamin diffusion extracellular to periplasm
   Cob(I)alamin [extracellular space] <-> Cob(I)alamin [periplasm]

38. Cob(1)alamin transport via ABC system, periplasmatic, EC 3.6.3.33
   ATP [cytosol] + Cob(I)alamin [periplasm] + H2O [cytosol] -> ADP [cytosol] + Cob(I)alamin [cytosol] + H+ [cytosol] + phosphate [cytosol]

39. Cob(II)alamin diffusion extracellular to periplasm
   Cob(II)alamin [extracellular space] <-> Cob(II)alamin [periplasm]

40. Cob(II)alamin transport via ABC system, periplasmatic
   ATP [cytosol] + Cob(II)alamin [periplasm] + H2O [cytosol] -> ADP [cytosol] + Cob(II)alamin [cytosol] + H+ [cytosol] + phosphate [cytosol]

41. cadmium transport out via ABC system, periplasmatic
   ATP [cytosol] + Cadmium [cytosol] + H2O [cytosol] -> ADP [cytosol] + Cadmium [periplasm] + H+ [cytosol] + phosphate [cytosol]

42. cadmium transport out via antiport, reversible, periplasmatic
   Cadmium [cytosol] + H+ [periplasm] + potassium [periplasm] <-> Cadmium [periplasm] + H+ [cytosol] + potassium [cytosol]

43. Cadmium diffusion extracellular to periplasm
   Cadmium [extracellular space] <-> Cadmium [periplasm]

44. potassium transport via uniport reversible (facilitated diffusion), periplasmatic
   potassium [periplasm] <-> potassium [cytosol]

45. ZN2t4, periplasmatic
   H+ [periplasm] + potassium [periplasm] + Zinc [cytosol] <-> H+ [cytosol] + potassium [cytosol] + Zinc [periplasm]

46. Zinc diffusion extracellular to periplasm
   Zinc [extracellular space] <-> Zinc [periplasm]

47. L-cysteinylglycine diffusion extracellular to periplasm
   L-cysteinylglycine [extracellular space] <-> L-cysteinylglycine [periplasm]

48. L-cysteinylglycine transport via ABC system, periplasmatic
   ATP [cytosol] + L-cysteinylglycine [periplasm] + H2O [cytosol] -> ADP [cytosol] + L-cysteinylglycine [cytosol] + H+ [cytosol] + phosphate [cytosol]

49. Chloride diffusion extracellular to periplasm
   Chloride [extracellular space] <-> Chloride [periplasm]

50. Major Facilitator(MFS) TCDB:2.A.1.14.6, periplasmatic
   Chloride [periplasm] <-> Chloride [cytosol]

51. carbon dioxide diffusion extracellular to periplasm
   CO2 [extracellular space] <-> CO2 [periplasm]

52. CO2 Transporter via Diffusion, periplasmatic
   CO2 [periplasm] <-> CO2 [cytosol]

53. Co2+ diffusion extracellular to periplasm
   Co2+ [extracellular space] <-> Co2+ [periplasm]

54. cobalt transport in/out via permease (no H+), periplasmatic
   Co2+ [cytosol] <-> Co2+ [periplasm]

55. Cu2+ diffusion extracellular to periplasm
   Cu2+ [extracellular space] <-> Cu2+ [periplasm]

56. Copper transport via ABC system, periplasmatic
   ATP [cytosol] + Cu2+ [periplasm] + H2O [cytosol] -> ADP [cytosol] + Cu2+ [cytosol] + H+ [cytosol] + phosphate [cytosol]

57. Copper export via ATPase, periplasmatic
   ATP [cytosol] + Cu2+ [cytosol] + H2O [cytosol] -> ADP [cytosol] + Cu2+ [periplasm] + H+ [cytosol] + phosphate [cytosol]

58. Cytidine diffusion extracellular to periplasm
   Cytidine [extracellular space] <-> Cytidine [periplasm]

59. Cytidine Transport in via Proton Symport, Reversible, periplasmatic
   Cytidine [periplasm] + H+ [periplasm] <-> Cytidine [cytosol] + H+ [cytosol]

60. 2-deoxyadenosine diffusion extracellular to periplasm
   2-deoxyadenosine [extracellular space] <-> 2-deoxyadenosine [periplasm]

61. deoxyadenosine transport in via proton symport reversible, periplasmatic
   2-deoxyadenosine [periplasm] + H+ [periplasm] <-> 2-deoxyadenosine [cytosol] + H+ [cytosol]

62. Deoxycytidine diffusion extracellular to periplasm
   Deoxycytidine [extracellular space] <-> Deoxycytidine [periplasm]

63. deoxycytidine transport in via proton symport reversible, periplasmatic
   Deoxycytidine [periplasm] + H+ [periplasm] <-> Deoxycytidine [cytosol] + H+ [cytosol]

64. Deoxyguanosine diffusion extracellular to periplasm
   Deoxyguanosine [extracellular space] <-> Deoxyguanosine [periplasm]

65. deoxyguanosine transport in via proton symport, periplasmatic
   Deoxyguanosine [periplasm] + H+ [periplasm] -> Deoxyguanosine [cytosol] + H+ [cytosol]

66. Deoxyinosine diffusion extracellular to periplasm
   Deoxyinosine [extracellular space] <-> Deoxyinosine [periplasm]

67. deoxyinosine transport in via proton symport, periplasmatic
   Deoxyinosine [periplasm] + H+ [periplasm] -> Deoxyinosine [cytosol] + H+ [cytosol]

68. Deoxyuridine diffusion extracellular to periplasm
   Deoxyuridine [extracellular space] <-> Deoxyuridine [periplasm]

69. deoxyuridine transport in via proton symport, periplasmatic
   Deoxyuridine [periplasm] + H+ [periplasm] -> Deoxyuridine [cytosol] + H+ [cytosol]

70. ethanesulfonate diffusion extracellular to periplasm
   ethanesulfonate [extracellular space] <-> ethanesulfonate [periplasm]

71. ethanesulfonate transport via ABC system, periplasmatic
   ATP [cytosol] + ethanesulfonate [periplasm] + H2O [cytosol] -> ADP [cytosol] + ethanesulfonate [cytosol] + H+ [cytosol] + phosphate [cytosol]

72. Fe2+ diffusion extracellular to periplasm
   Fe2+ [extracellular space] <-> Fe2+ [periplasm]

73. iron (II) transport via ABC system, periplasmatic
   ATP [cytosol] + Fe2+ [periplasm] + H2O [cytosol] -> ADP [cytosol] + Fe2+ [cytosol] + H+ [cytosol] + phosphate [cytosol]

74. Fe3+ diffusion extracellular to periplasm
   Fe3+ [extracellular space] <-> Fe3+ [periplasm]

75. iron (III) transport via ABC system, periplasmatic, EC 3.6.3.30
   ATP [cytosol] + Fe3+ [periplasm] + H2O [cytosol] -> ADP [cytosol] + Fe3+ [cytosol] + H+ [cytosol] + phosphate [cytosol]

76. Fumarate diffusion extracellular to periplasm
   Fumarate [extracellular space] <-> Fumarate [periplasm]

77. fumarate reversible transport via symport, periplasmatic
   Fumarate [periplasm] + H+ [periplasm] <-> Fumarate [cytosol] + H+ [cytosol]

78. galacturonate transport in via proton symport, periplasmatic
   D-Galacturonate [cytosol] + H+ [cytosol] <-> D-Galacturonate [periplasm] + H+ [periplasm]

79. D-Galacturonate diffusion extracellular to periplasm
   D-Galacturonate [extracellular space] <-> D-Galacturonate [periplasm]

80. glycolaldehyde diffusion extracellular to periplasm
   glycolaldehyde [extracellular space] <-> glycolaldehyde [periplasm]

81. Glycoaldehydye reversible transport, periplasmatic
   glycolaldehyde [periplasm] <-> glycolaldehyde [cytosol]

82. D-glucuronate diffusion extracellular to periplasm
   D-glucuronate [extracellular space] <-> D-glucuronate [periplasm]

83. glucuronate transport in via proton symport, periplasmatic
   D-glucuronate [periplasm] + H+ [periplasm] <-> D-glucuronate [cytosol] + H+ [cytosol]

84. D-glucose diffusion extracellular to periplasm
   D-glucose [extracellular space] <-> D-glucose [periplasm]

85. D-glucose transport via ABC system, periplasmatic, EC 3.6.3.17
   ATP [cytosol] + D-glucose [periplasm] + H2O [cytosol] -> ADP [cytosol] + D-glucose [cytosol] + H+ [cytosol] + phosphate [cytosol]

86. L-glutamate diffusion extracellular to periplasm
   L-glutamate [extracellular space] <-> L-glutamate [periplasm]

87. L-glutamate transport via proton symport, reversible, periplasmatic
   L-glutamate [periplasm] + H+ [periplasm] <-> L-glutamate [cytosol] + H+ [cytosol]

88. Major Facilitator (Mfs) Tcdb:2.A.18.6.3, periplasmatic
   L-glutamate [periplasm] + Sodium [periplasm] -> L-glutamate [cytosol] + Sodium [cytosol]

89. Glycyl-L-asparagine diffusion extracellular to periplasm
   Glycyl-L-asparagine [extracellular space] <-> Glycyl-L-asparagine [periplasm]

90. Glycyl-L-asparagine transport via ABC system, periplasmatic
   ATP [cytosol] + Glycyl-L-asparagine [periplasm] + H2O [cytosol] -> ADP [cytosol] + Glycyl-L-asparagine [cytosol] + H+ [cytosol] + phosphate [cytosol]

91. Glycyl-L-aspartate diffusion extracellular to periplasm
   Glycyl-L-aspartate [extracellular space] <-> Glycyl-L-aspartate [periplasm]

92. Glycyl-L-aspartate transport via ABC system, periplasmatic
   ATP [cytosol] + Glycyl-L-aspartate [periplasm] + H2O [cytosol] -> ADP [cytosol] + Glycyl-L-aspartate [cytosol] + H+ [cytosol] + phosphate [cytosol]

93. Gly-Cys diffusion extracellular to periplasm
   Gly-Cys [extracellular space] <-> Gly-Cys [periplasm]

94. Gly-Cys ABC transporter, periplasmatic
   ATP [cytosol] + Gly-Cys [periplasm] + H2O [cytosol] -> ADP [cytosol] + Gly-Cys [cytosol] + H+ [cytosol] + phosphate [cytosol]

95. Glycyl-L-glutamine diffusion extracellular to periplasm
   Glycyl-L-glutamine [extracellular space] <-> Glycyl-L-glutamine [periplasm]

96. Glycyl-L-glutamine transport via ABC system, periplasmatic
   ATP [cytosol] + Glycyl-L-glutamine [periplasm] + H2O [cytosol] -> ADP [cytosol] + Glycyl-L-glutamine [cytosol] + H+ [cytosol] + phosphate [cytosol]

97. Glycyl-L-glutamate diffusion extracellular to periplasm
   Glycyl-L-glutamate [extracellular space] <-> Glycyl-L-glutamate [periplasm]

98. Glycyl-L-glutamate transport via ABC system, periplasmatic
   ATP [cytosol] + Glycyl-L-glutamate [periplasm] + H2O [cytosol] -> ADP [cytosol] + Glycyl-L-glutamate [cytosol] + H+ [cytosol] + phosphate [cytosol]

99. Glycylleucine diffusion extracellular to periplasm
   Glycylleucine [extracellular space] <-> Glycylleucine [periplasm]

100. Transport of Glycylleucine by the Apical Pept1 Amino Acid Transporters, periplasmatic
   Glycylleucine [periplasm] + H+ [periplasm] -> Glycylleucine [cytosol] + H+ [cytosol]

101. Glycyl-L-methionine diffusion extracellular to periplasm
   Glycyl-L-methionine [extracellular space] <-> Glycyl-L-methionine [periplasm]

102. Glycyl-L-methionine transport via ABC system, periplasmatic
   ATP [cytosol] + Glycyl-L-methionine [periplasm] + H2O [cytosol] -> ADP [cytosol] + Glycyl-L-methionine [cytosol] + H+ [cytosol] + phosphate [cytosol]

103. Glycylphenylalanine diffusion extracellular to periplasm
   Glycylphenylalanine [extracellular space] <-> Glycylphenylalanine [periplasm]

104. Glycyl-L-phenylalanine transport via ABC system, periplasmatic
   ATP [cytosol] + Glycylphenylalanine [periplasm] + H2O [cytosol] -> ADP [cytosol] + Glycylphenylalanine [cytosol] + H+ [cytosol] + phosphate [cytosol]

105. Glycylproline diffusion extracellular to periplasm
   Glycylproline [extracellular space] <-> Glycylproline [periplasm]

106. Glycyl-L-proline transport via ABC system, periplasmatic
   ATP [cytosol] + Glycylproline [periplasm] + H2O [cytosol] -> ADP [cytosol] + Glycylproline [cytosol] + H+ [cytosol] + phosphate [cytosol]

107. Glycyl-L-tyrosine diffusion extracellular to periplasm
   Glycyl-L-tyrosine [extracellular space] <-> Glycyl-L-tyrosine [periplasm]

108. Glycyl-L-tyrosine transport via ABC system, periplasmatic
   ATP [cytosol] + Glycyl-L-tyrosine [periplasm] + H2O [cytosol] -> ADP [cytosol] + Glycyl-L-tyrosine [cytosol] + H+ [cytosol] + phosphate [cytosol]

109. Water diffusion extracellular to periplasm
   H2O [extracellular space] <-> H2O [periplasm]

110. H2O Transport via Diffusion, periplasmatic
   H2O [periplasm] <-> H2O [cytosol]

111. hexanesulfonate diffusion extracellular to periplasm
   hexanesulfonate [extracellular space] <-> hexanesulfonate [periplasm]

112. hexanesulfonate transport via ABC system, periplasmatic
   ATP [cytosol] + H2O [cytosol] + hexanesulfonate [periplasm] -> ADP [cytosol] + H+ [cytosol] + hexanesulfonate [cytosol] + phosphate [cytosol]

113. Mercury (Hg+2) ABC transporter, periplasmatic
   ATP [cytosol] + H2O [cytosol] + Hg2+ [cytosol] -> ADP [cytosol] + H+ [cytosol] + Hg2+ [periplasm] + phosphate [cytosol]

114. Hg2+ diffusion extracellular to periplasm
   Hg2+ [extracellular space] <-> Hg2+ [periplasm]

115. proton diffusion extracellular to periplasm
   H+ [extracellular space] <-> H+ [periplasm]

116. Inosine diffusion extracellular to periplasm
   Inosine [extracellular space] <-> Inosine [periplasm]

117. Inosine Transport in via Proton Symport, Reversible, periplasmatic
   H+ [periplasm] + Inosine [periplasm] <-> H+ [cytosol] + Inosine [cytosol]

118. Isethionic acid diffusion extracellular to periplasm
   Isethionic acid [extracellular space] <-> Isethionic acid [periplasm]

119. isethionate transport via ABC system, periplasmatic
   ATP [cytosol] + H2O [cytosol] + Isethionic acid [periplasm] -> ADP [cytosol] + H+ [cytosol] + Isethionic acid [cytosol] + phosphate [cytosol]

120. potassium diffusion extracellular to periplasm
   potassium [extracellular space] <-> potassium [periplasm]

121. D-lactate diffusion extracellular to periplasm
   D-lactate [extracellular space] <-> D-lactate [periplasm]

122. D-Lactate Transport via Proton Symport, periplasmatic
   H+ [periplasm] + D-lactate [periplasm] <-> H+ [cytosol] + D-lactate [cytosol]

123. L-cysteate(1-) diffusion extracellular to periplasm
   L-cysteate(1-) [extracellular space] <-> L-cysteate(1-) [periplasm]

124. L-cysteate transport via ABC system, periplasmatic
   L-cysteate(1-) [periplasm] + ATP [cytosol] + H2O [cytosol] -> L-cysteate(1-) [cytosol] + ADP [cytosol] + H+ [cytosol] + phosphate [cytosol]

125. Maltose diffusion extracellular to periplasm
   Maltose [extracellular space] <-> Maltose [periplasm]

126. maltose transport via ABC system, periplasmatic, EC 3.6.3.19
   ATP [cytosol] + H2O [cytosol] + Maltose [periplasm] -> ADP [cytosol] + H+ [cytosol] + Maltose [cytosol] + phosphate [cytosol]

127. (S)-malate(2-) diffusion extracellular to periplasm
   L-malate [extracellular space] <-> L-malate [periplasm]

128. L-malate reversible transport via proton symport, periplasmatic
   H+ [periplasm] + L-malate [periplasm] <-> H+ [cytosol] + L-malate [cytosol]

129. L-methionyl-L-alanine diffusion extracellular to periplasm
   L-methionyl-L-alanine [extracellular space] <-> L-methionyl-L-alanine [periplasm]

130. L-methionyl-L-alanine transport via ABC system, periplasmatic
   ATP [cytosol] + H2O [cytosol] + L-methionyl-L-alanine [periplasm] -> ADP [cytosol] + H+ [cytosol] + L-methionyl-L-alanine [cytosol] + phosphate [cytosol]

131. magnesium diffusion extracellular to periplasm
   magnesium [extracellular space] <-> magnesium [periplasm]

132. magnesium transport via ABC system, periplasmatic
   ATP [cytosol] + H2O [cytosol] + magnesium [periplasm] -> ADP [cytosol] + H+ [cytosol] + magnesium [cytosol] + phosphate [cytosol]

133. magnesium transport in/out via permease (no H+), periplasmatic
   magnesium [cytosol] <-> magnesium [periplasm]

134. Mn2+ diffusion extracellular to periplasm
   Mn2+ [extracellular space] <-> Mn2+ [periplasm]

135. manganese transport in via proton symport, periplasmatic
   H+ [periplasm] + Mn2+ [periplasm] -> H+ [cytosol] + Mn2+ [cytosol]

136. 3-(n-Morpholino)Propanesulfonic Acid diffusion extracellular to periplasm
   3-(n-Morpholino)Propanesulfonic Acid [extracellular space] <-> 3-(n-Morpholino)Propanesulfonic Acid [periplasm]

137. MOPS transport via ABC system, periplasmatic
   ATP [cytosol] + H2O [cytosol] + 3-(n-Morpholino)Propanesulfonic Acid [periplasm] -> ADP [cytosol] + H+ [cytosol] + 3-(n-Morpholino)Propanesulfonic Acid [cytosol] + phosphate [cytosol]

138. Menaquinone 7 diffusion extracellular to periplasm
   Menaquinone 7 [extracellular space] <-> Menaquinone 7 [periplasm]

139. Menaquinone secretion (menaquinone 7), periplasmatic
   Menaquinone 7 [periplasm] -> Menaquinone 7 [cytosol]

140. methanesulfonate diffusion extracellular to periplasm
   methanesulfonate [extracellular space] <-> methanesulfonate [periplasm]

141. methanesulfonate transport via ABC system (periplasm), periplasmatic
   ATP [cytosol] + H2O [cytosol] + methanesulfonate [periplasm] -> ADP [cytosol] + H+ [cytosol] + methanesulfonate [cytosol] + phosphate [cytosol]

142. Nitrous oxide diffusion extracellular to periplasm
   Nitrous oxide [extracellular space] <-> Nitrous oxide [periplasm]

143. Sodium diffusion extracellular to periplasm
   Sodium [extracellular space] <-> Sodium [periplasm]

144. Sodium Proton Antiporter (H:Na Is 1:1), periplasmatic
   H+ [periplasm] + Sodium [cytosol] <-> H+ [cytosol] + Sodium [periplasm]

145. Transport of Ammonium ion, periplasmatic
   Ammonium [periplasm] <-> Ammonium [cytosol]

146. Ammonium diffusion extracellular to periplasm
   Ammonium [extracellular space] <-> Ammonium [periplasm]

147. Nitrite diffusion extracellular to periplasm
   Nitrite [extracellular space] <-> Nitrite [periplasm]

148. nitrite transport in via proton symport, reversible, periplasmatic
   H+ [periplasm] + Nitrite [periplasm] <-> H+ [cytosol] + Nitrite [cytosol]

149. Nitrate diffusion extracellular to periplasm
   Nitrate [extracellular space] <-> Nitrate [periplasm]

150. nitrate transport in via proton symport, periplasmatic
   H+ [periplasm] + Nitrate [periplasm] -> H+ [cytosol] + Nitrate [cytosol]

151. Nitric oxide diffusion extracellular to periplasm
   Nitric oxide [extracellular space] <-> Nitric oxide [periplasm]

152. O2 transport in via diffusion, periplasmatic
   O2 [periplasm] -> O2 [cytosol]

153. O2 diffusion extracellular to periplasm
   O2 [extracellular space] <-> O2 [periplasm]

154. Oxalate secretion by diffusion, periplasmatic
   oxalate(2-) [cytosol] -> oxalate(2-) [periplasm]

155. oxalate(2-) diffusion extracellular to periplasm
   oxalate(2-) [extracellular space] <-> oxalate(2-) [periplasm]

156. Lead diffusion extracellular to periplasm
   Lead [extracellular space] <-> Lead [periplasm]

157. Lead (Pb+2) ABC transporter, periplasmatic
   ATP [cytosol] + H2O [cytosol] + Lead [cytosol] -> ADP [cytosol] + H+ [cytosol] + Lead [periplasm] + phosphate [cytosol]

158. Protoheme diffusion extracellular to periplasm
   Protoheme [extracellular space] <-> Protoheme [periplasm]

159. Heme transport via ABC system, periplasmatic
   ATP [cytosol] + H2O [cytosol] + Protoheme [periplasm] -> ADP [cytosol] + H+ [cytosol] + Protoheme [cytosol] + phosphate [cytosol]

160. L-phenylalanine diffusion extracellular to periplasm
   L-phenylalanine [extracellular space] <-> L-phenylalanine [periplasm]

161. L-phenylalanine reversible transport via proton symport, periplasmatic
   H+ [periplasm] + L-phenylalanine [periplasm] <-> H+ [cytosol] + L-phenylalanine [cytosol]

162. phosphate transport via ABC system, periplasmatic
   ATP [cytosol] + H2O [cytosol] + phosphate [periplasm] -> ADP [cytosol] + H+ [cytosol] + 2 phosphate [cytosol]

163. Transport of Orthophosphate, periplasmatic
   H+ [periplasm] + phosphate [periplasm] <-> H+ [cytosol] + phosphate [cytosol]

164. hydrogenphosphate diffusion extracellular to periplasm
   phosphate [extracellular space] <-> phosphate [periplasm]

165. Diphosphate exporter, periplasmatic
   Diphosphate [cytosol] -> Diphosphate [periplasm]

166. Diphosphate diffusion extracellular to periplasm
   Diphosphate [extracellular space] <-> Diphosphate [periplasm]

167. L-proline diffusion extracellular to periplasm
   L-proline [extracellular space] <-> L-proline [periplasm]

168. Transport of Proline via Pat4, periplasmatic
   L-proline [periplasm] <-> L-proline [cytosol]

169. L proline transport in via proton symport, periplasmatic
   H+ [periplasm] + L-proline [periplasm] -> H+ [cytosol] + L-proline [cytosol]

170. L-serine diffusion extracellular to periplasm
   L-serine [extracellular space] <-> L-serine [periplasm]

171. L-serine reversible transport via proton symport, periplasmatic
   H+ [periplasm] + L-serine [periplasm] <-> H+ [cytosol] + L-serine [cytosol]

172. sulfate diffusion extracellular to periplasm
   sulfate [extracellular space] <-> sulfate [periplasm]

173. sulfate transport in via proton symport, periplasmatic
   H+ [periplasm] + sulfate [periplasm] <-> H+ [cytosol] + sulfate [cytosol]

174. Spermidine diffusion extracellular to periplasm
   Spermidine [extracellular space] <-> Spermidine [periplasm]

175. spermidine transport via ABC system, periplasmatic, EC 3.6.3.31
   ATP [cytosol] + H2O [cytosol] + Spermidine [periplasm] -> ADP [cytosol] + H+ [cytosol] + phosphate [cytosol] + Spermidine [cytosol]

176. Succinate diffusion extracellular to periplasm
   Succinate [extracellular space] <-> Succinate [periplasm]

177. succinate transport via proton symport, periplasmatic
   H+ [periplasm] + Succinate [periplasm] <-> H+ [cytosol] + Succinate [cytosol]

178. sulfoacetate diffusion extracellular to periplasm
   sulfoacetate [extracellular space] <-> sulfoacetate [periplasm]

179. sulfoacetate transport via ABC system, periplasmatic
   ATP [cytosol] + H2O [cytosol] + sulfoacetate [periplasm] -> ADP [cytosol] + H+ [cytosol] + phosphate [cytosol] + sulfoacetate [cytosol]

180. Taurine diffusion extracellular to periplasm
   Taurine [extracellular space] <-> Taurine [periplasm]

181. taurine transport via ABC system, periplasmatic, EC 3.6.3.36
   ATP [cytosol] + H2O [cytosol] + Taurine [periplasm] -> ADP [cytosol] + H+ [cytosol] + phosphate [cytosol] + Taurine [cytosol]

182. Thymidine diffusion extracellular to periplasm
   Thymidine [extracellular space] <-> Thymidine [periplasm]

183. Thymidine Transport in via Proton Symport Reversible, periplasmatic
   H+ [periplasm] + Thymidine [periplasm] <-> H+ [cytosol] + Thymidine [cytosol]

184. L-tyrosine diffusion extracellular to periplasm
   L-tyrosine [extracellular space] <-> L-tyrosine [periplasm]

185. L-tyrosine reversible transport via proton symport, periplasmatic
   H+ [periplasm] + L-tyrosine [periplasm] <-> H+ [cytosol] + L-tyrosine [cytosol]

186. Uridine diffusion extracellular to periplasm
   Uridine [extracellular space] <-> Uridine [periplasm]

187. Uridine Transport in via Proton Symport Reversible, periplasmatic
   H+ [periplasm] + Uridine [periplasm] <-> H+ [cytosol] + Uridine [cytosol]

188. aldehydo-D-xylose diffusion extracellular to periplasm
   aldehydo-D-xylose [extracellular space] <-> aldehydo-D-xylose [periplasm]

189. D-Xylose Reversible Transport, periplasmatic
   aldehydo-D-xylose [periplasm] <-> aldehydo-D-xylose [cytosol]